EMBL GEMs Bartonella rattimassiliensis 15908: Amino Acid Metabolism
Organism: Bartonella rattimassiliensis 15908
4 reactions and 3 genes.
The model file names no subsystems; reactions are grouped by the subsystem or pathway that their identifiers have in BiGG, VMH, KEGG or MetaCyc, so a group may be only a fragment of its pathway.

1. Carboxyspermidine dehydrogenase (CSPMDDH), EC 1.5.1.43
   L-Aspartate 4-semialdehyde + H+ + Nicotinamide adenine dinucleotide phosphate - reduced + Putrescine => H2O + Nicotinamide adenine dinucleotide phosphate + Carboxyspermidine  (cytosol)
   Genes: WP_007346556.1

2. Carboxynorspermidine decarboxylase (CSPMDDC), EC 4.1.1.96
   H+ + Carboxyspermidine => CO2 + Spermidine  (cytosol)
   Genes: WP_007346557.1

3. Ornithine transacetylase (ORNTAC), EC 2.3.1.35
   N2-Acetyl-L-ornithine + L-Glutamate <=> N-Acetyl-L-glutamate + Ornithine  (cytosol)
   Genes: WP_019224509.1

4. Phosphoserine:homoserine phosphotransferase (STPT1)
   L-Homoserine + O-Phospho-L-serine => O-Phospho-L-homoserine + L-Serine  (cytosol)